# Degradation of flavonoids - Thermatribacter velox
KEGG pathway tvx00946
Organism: Thermatribacter velox (Prokaryotes > Bacteria > Atribacterota > Thermatribacter)
The steps and any description are KEGG's general ones. This genome's genes are matched to them by orthology.
Only part of this genome's gene assignments is listed here.
Class: Metabolism > Biosynthesis of other secondary metabolites

Reactions
  Daidzin => Daidzein. Daidzin + H2O <=> Daidzein + beta-D-Glucose (R13051, EC 3.2.1.21). Catalysed by beta-glucosidase: QBE54_09620.
  Genistin => Genistein. Genistin + H2O <=> Genistein + beta-D-Glucose (R13052, EC 3.2.1.21). Catalysed by beta-glucosidase: QBE54_09620.
  Isoquercitrin => Quercetin. Isoquercitrin + H2O <=> Quercetin + beta-D-Glucose (R13065, EC 3.2.1.21). Catalysed by beta-glucosidase: QBE54_09620.
  Naringenin 7-O-beta-D-glucoside => Naringenin. Naringenin 7-O-beta-D-glucoside + H2O <=> Naringenin + beta-D-Glucose (R13081, EC 3.2.1.21). Catalysed by beta-glucosidase: QBE54_09620.
